DNA replication - Salinispira pacifica
KEGG pathway slr03030
Organism: Salinispira pacifica (Prokaryotes > Bacteria > Spirochaetota > Salinispira)
The steps and any description are KEGG's general ones. This genome's genes are matched to them by orthology.
Class: Genetic Information Processing > Replication and repair

## Genes
- L21SP2_1266: DNA polymerase III polC-type [K02342; EC 2.7.7.7]
- L21SP2_1046: DNA polymerase III alpha subunit [K02337; EC 2.7.7.7]
- L21SP2_3499: DNA polymerase III subunits gamma and tau [K02343; EC 2.7.7.7]
- L21SP2_3289: DNA polymerase III delta subunit [K02340; EC 2.7.7.7]
- L21SP2_0002: DNA polymerase III beta subunit [K02338; EC 2.7.7.7]
- L21SP2_1321: Replicative DNA helicase [K02314; EC 5.6.2.3]
- L21SP2_1770: DNA primase [K02316; EC 2.7.7.101]
- L21SP2_1317: Single-stranded DNA-binding protein [K03111]
- L21SP2_0193: Single-stranded DNA-binding protein [K03111]
- L21SP2_0904: Ribonuclease HI [K03469; EC 3.1.26.4]
- L21SP2_1733: Ribonuclease HII [K03470; EC 3.1.26.4]
- L21SP2_0290: DNA polymerase I [K02335; EC 2.7.7.7]
- L21SP2_1108: DNA ligase [K01972; EC 6.5.1.2]
